# Cellular respiration > oxidative phosphorylation > ATP synthase complex > peripheral MF1 subcomplex > subunit alpha

Organism: Secale cereale
Source: MapMan bin assignment (PLAZA 5.0)

Genes assigned to this bin (1):
- GWHGASIY035937

Identifier: 2.4.6.2.1
Parent bin: Cellular respiration > oxidative phosphorylation > ATP synthase complex > peripheral MF1 subcomplex
